One subsystem of EMBL GEMs Chitinophaga terrae Kim and Jung 2007 DSM 23920, a genome-scale metabolic model of Chitinophaga terrae Kim and Jung 2007 DSM 23920: 4 reactions and 2 genes.
The model file names no subsystems; reactions are grouped by the subsystem or pathway that their identifiers have in BiGG, VMH, KEGG or MetaCyc, so a group may be only a fragment of its pathway.

- H2O + 2-Methylprop-2-enoyl-CoA -> (S)-3-Hydroxyisobutyryl-CoA in the cytosol. 3-hydroxyacyl-CoA dehydratase (3-hydroxyisobutyryl-CoA) (mitochondria) (EC 4.2.1.17), no gene assigned.
- H2O + Trans-2-Methylbut-2-enoyl-CoA <-> (S)-3-Hydroxy-2-methylbutyryl-CoA in the cytosol. 2 Methylprop 2 enoyl CoA  2 Methylbut 2 enoyl CoA (EC 4.2.1.17), no gene assigned.
- NAD+ + (S)-3-Hydroxy-2-methylbutyryl-CoA <-> H+ + NADH + 2-Methyl-3-acetoacetyl-CoA in the cytosol. 3 hydroxyacyl CoA dehydrogenase  2 Methylacetoacetyl CoA (EC 1.1.1.35), encoded by WP_089762991.1.
- CoA + 2-Methyl-3-acetoacetyl-CoA -> Acetyl-CoA + Propanoyl-CoA in the cytosol. 2-Methylacetyl-CoA thiolase (EC 2.3.1.9), encoded by WP_089766072.1.

Genes: WP_089762991.1, WP_089766072.1

Subsystem: Valine, leucine and isoleucine degradation